L-serine biosynthesis II

Organism: Spirodela polyrhiza
Source: SpirodelaCyc enzyme list, placed on PMN pathways by enzyme name (computationally predicted pathway/genome database)
The source copy stores no step order; order and directions below are inferred from shared metabolites.

Reaction steps:
1. H2O + 3-phospho-D-glycerate => D-glycerate + phosphate (EC 3.1.3.38; 3-PHOSPHOGLYCERATE-PHOSPHATASE-RXN; location: periplasm (sensu Gram-negative Bacteria))
   no enzyme is linked to this step in the database
2. D-glycerate + NAD(P)+ <=> hydroxypyruvate + NAD(P)H + H+ (EC 1.1.1.81; HYDROXYPYRUVATE-REDUCTASE-RXN)
   enzyme: hydroxypyruvate reductase, encoded by SPIPO0G0129800
3. glycine + hydroxypyruvate <=> glyoxylate + L-serine (EC 2.6.1.45; SERINE-GLYOXYLATE-AMINOTRANSFERASE-RXN)
   enzyme: serine-glyoxylate aminotransferase, encoded by SPIPO3G0055400
4. L-alanine + hydroxypyruvate <=> pyruvate + L-serine (EC 2.6.1.51; SERINE--PYRUVATE-AMINOTRANSFERASE-RXN)
   no enzyme is linked to this step in the database
   follows step 2

Genes (2): SPIPO0G0129800, SPIPO3G0055400

Identifier: PWY-8011
Synonyms: glycerate–serine pathway
Pathway class: L-serine Biosynthesis
Linked pathways: 3-phospho-D-glycerate -> glycolysis IV (plant cytosol)
Expected taxonomic range: Viridiplantae
Expected taxonomic range: Viridiplantae
References: PMID 29593770, 10970181, 9177031, 21205613, 23098902, 13385257, 4315933

Summary (from the reference record of this pathway):
General Background L-serine biosynthesis is a major metabolic pathway in many organisms. Its end product, L-serine, is not only used in protein synthesis, but also as a precursor for the biosynthesis of glycine, cysteine, tryptophan, and phospholipids. In addition, it directly or indirectly serves as a source of one-carbon units for the biosynthesis of various compounds. Three different L-serine biosynthetic pathways operate in plants. The best studied pathway occurs in relation to photorespiration, where serine is formed from two molecules of glycine. Another pathway, which operates in plastids and forms 3-phosphooxypyruvate as an intermediate, is described in L-serine biosynthesis I. The third pathway, described here, is initiated in the cytosol and involves a (R)-glycerate intermediate. Sbout This Pathway The glycerate–serine pathway is initiated in the cytosol by the enzyme EC 3.1.3.38, 3-phosphoglycerate phosphatase (PGA phosphatase). This enzyme, which has been described in 1971 [PMID 10970181], has not been studied since and the gene encoding it is not known yet. The enzyme has a broad specificity, but 3-phospho-D-glycerate is its preferred substrate. It is confined to the cytosol and is active at low pH (optimum pH 5.9). Its activity was found high in a C4 plant (sorghum), where serine formation via the photorespiratory pathway is very limited due to a low or absent photorespiration. So far PGA phosphatase has only been reported from plants. The second step of the pathway is catalyzed by isoforms of glycerate dehydrogenase/hydroxypyruvate reductases (HPRs). Three isoforms of hydroxypyruvate reductase have been described in plants - a peroxisomal form (HPR1) [PMID 9177031], a cytosolic form (HPR2) [PMID 3548703, 3281657, 16667010, 2039466, 18952776], and a plastidal form (HPR3) [PMID 16666441, 21205613]. While the cytosolic isoform is the most relevant to this cytosolic pathway, it is not impossible that the pathway occurs under certain conditions also in the peroxisome or plastid [PMID 29593770]. Enzymes catalyzing the last step of the pathway, aminotransferases that form L-serine from hydroxypyruvate, exist in the peroxisome, cytosol and plastid [PMID 21205613]. The reaction can proceed with either L-alanine (EC 2.6.1.51, serine—pyruvate transaminase) or glycine (EC 2.6.1.45, serine—glyoxylate transaminase) as the amino group donor. The Arabidopsis enzyme AGT1, which is classified as EC 2.6.1.14, asparagine—oxo-acid transaminase, can transaminate hydroxypyruvate using L-alanine, L-asparagine, glycine and other amino acids [PMID 23098902]. While the first enzyme of the pathway has so far been described only from plants, the later steps of the pathway, resulting in the production of L-serine from (R)-glycerate, have been described from animals [PMID 13385257] and bacteria [PMID 4315933].
